Aromatic Compounds Degradation, B Ketoadipate pathway in Gordonia sihwensis NBRC 108236
Subsystem of EMBL GEMs Gordonia sihwensis NBRC 108236, a genome-scale metabolic model of Gordonia sihwensis NBRC 108236. It holds 11 reactions and 15 genes.
The model file names no subsystems; reactions are grouped by the subsystem or pathway that their identifiers have in BiGG, VMH, KEGG or MetaCyc, so a group may be only a fragment of its pathway.

- 4-Hydroxybenzoate + H+ + NADPH + O2 → H2O + NADP+ + 3,4-Dihydroxybenzoate in the cytosol. 4 hydroxybenzoate NADPHoxygen oxidoreductase  3 hydroxylating (EC 1.14.13.33), encoded by WP_039867926.1.
- O2 + 3,4-Dihydroxybenzoate → 2 H+ + Cis,cis-Butadiene-1,2,4-tricarboxylate in the cytosol. Protocatechuate 3 4 dioxygenase (EC 1.13.11.3), encoded by WP_006898355.1 and WP_006898356.1.
- H+ + Cis,cis-Butadiene-1,2,4-tricarboxylate → 4-Carboxymuconolactone in the cytosol. MUCCY kt (EC 5.5.1.2), encoded by WP_039868240.1.
- H+ + 4-Carboxymuconolactone → CO2 + 5-Oxo-4,5-dihydrofuran-2-acetate in the cytosol. 4CMLCL kt (EC 4.1.1.44), encoded by WP_006898353.1.
- Mucolactone ⇌ 5-Oxo-4,5-dihydrofuran-2-acetate in the cytosol. Mucolactone isomerase (EC 5.3.3.4), encoded by WP_006897455.1.
- H2O + 5-Oxo-4,5-dihydrofuran-2-acetate → H+ + 3-Oxoadipate in the cytosol. 3-oxoadipate enol-lactone hydrolase (EC 3.1.1.24), encoded by WP_006897462.1.
- Succinyl-CoA + 3-Oxoadipate → 3-Oxoadipyl-CoA + Succinate in the cytosol. 3-oxoadipate CoA-transferase (EC 2.8.3.6), encoded by WP_006895718.1 and WP_006895719.1.
- H+ + NADH + O2 + Benzoate → NAD+ + Cis-1,2-Dihydroxycyclohexa-3,5-diene-1-carboxylate in the cytosol. Benzoate 1,2-dioxygenase (EC 1.14.12.10), encoded by (WP_006897069.1 and WP_006897460.1) or (WP_006895711.1 and WP_006897069.1 and WP_085950757.1) or (WP_006897069.1 and WP_006897460.1 and WP_085950757.1).
- NAD+ + Cis-1,2-Dihydroxycyclohexa-3,5-diene-1-carboxylate → CO2 + NADH + Catechol in the cytosol. 1,2-dihydrodihydroxybenzoate dehydrogenase (EC 1.3.1.25), no gene assigned.
- O2 + Catechol → 2 H+ + Cis,cis-Muconate in the cytosol. Catechol 1,2-dioxygenase; (EC 1.13.11.1), encoded by WP_006897456.1.
- H+ + Cis,cis-Muconate ⇌ Mucolactone in the cytosol. Muconate cycloisomerase (EC 5.5.1.1), encoded by WP_006897457.1.